One subsystem of EMBL GEMs Pseudoxanthomonas dokdonensis DSM 21858, a genome-scale metabolic model of Pseudoxanthomonas dokdonensis DSM 21858: 10 reactions and 1 gene.
The model file names no subsystems; reactions are grouped by the subsystem or pathway that their identifiers have in BiGG, VMH, KEGG or MetaCyc, so a group may be only a fragment of its pathway.

reaction | equation | compartment | EC | gene rule | PMID
3 Hydroxyacyl ACPCoA Transacylase | (R)-3-Hydroxydecanoyl-[acyl-carrier protein] + CoA <-> Acyl carrier protein + (R)-Hydroxydecanoyl-CoA | cytosol | - | - | -
3 Hydroxyacyl ACPCoA Transacylase | (R)-3-Hydroxydodecanoyl-[acyl-carrier protein] + CoA <-> Acyl carrier protein + (R)-3-Hydroxydodecanoyl-CoA | cytosol | - | - | -
3 Hydroxyacyl ACPCoA Transacylase | (R)-3-Hydroxytetradecanoyl-[acyl-carrier protein] + CoA <-> Acyl carrier protein + (R)-3-hydroxytetradecanoyl-coa | cytosol | - | - | -
3 Hydroxyacyl ACPCoA Transacylase | (R)-3-Hydroxyhexanoyl-[acyl-carrier protein] + CoA <-> Acyl carrier protein + (R)-Hydroxyhexanoyl-CoA | cytosol | - | - | -
3 Hydroxyacyl ACPCoA Transacylase | (R)-3-Hydroxyoctanoyl-[acyl-carrier protein] + CoA <-> Acyl carrier protein + (R)-Hydroxyoctanoyl-CoA | cytosol | - | - | -
3R  3 Hydroxyacyl CoANADP oxidoreductase | 3-Oxooctanoyl-CoA + H+ + NADPH <-> NADP+ + (R)-Hydroxyoctanoyl-CoA | cytosol | 1.1.1.36 | WP_057657175.1 | -
3R  3 Hydroxyacyl CoANADP oxidoreductase | 3-Oxohexanoyl-CoA + H+ + NADPH <-> NADP+ + (R)-Hydroxyhexanoyl-CoA | cytosol | 1.1.1.36 | WP_057657175.1 | -
3R  3 Hydroxyacyl CoANADP oxidoreductase | 3-Oxotetradecanoyl-CoA + H+ + NADPH <-> NADP+ + (R)-3-hydroxytetradecanoyl-coa | cytosol | 1.1.1.36 | WP_057657175.1 | -
R  Hydroxyacyl CoANADP oxidoreductase | 3-Oxododecanoyl-CoA + H+ + NADPH <-> NADP+ + (R)-3-Hydroxydodecanoyl-CoA | cytosol | - | WP_057657175.1 | -
3R  3 Hydroxyacyl CoANADP oxidoreductase | 3-Oxodecanoyl-CoA + H+ + NADPH <-> NADP+ + (R)-Hydroxydecanoyl-CoA | cytosol | 1.1.1.36 | WP_057657175.1 | -

Subsystem: PHAs Metabolism